Pathway: Phenylalanine, tyrosine and tryptophan biosynthesis - Pseudoalteromonas carrageenovora
KEGG pathway pcar00400
Organism: Pseudoalteromonas carrageenovora (Prokaryotes > Bacteria > other Gammaproteobacteria > Pseudoalteromonas)
Projected from a reference pathway through KEGG orthologs, so not all of it need apply to this organism.
Class: Metabolism > Amino acid metabolism

Shikimate pathway, phosphoenolpyruvate + erythrose-4P => chorismate (module M00022, complete in this genome):
1) Phosphoenolpyruvate + D-Erythrose 4-phosphate => 2-Dehydro-3-deoxy-D-arabino-heptonate 7-phosphate. Phosphoenolpyruvate + D-Erythrose 4-phosphate + H2O <=> 2-Dehydro-3-deoxy-D-arabino-heptonate 7-phosphate + Orthophosphate (R01826, EC 2.5.1.54). Catalysed by 3-deoxy-7-phosphoheptulonate synthase: PC2016_3182.
2) 2-Dehydro-3-deoxy-D-arabino-heptonate 7-phosphate => 3-Dehydroquinate. 2-Dehydro-3-deoxy-D-arabino-heptonate 7-phosphate <=> 3-Dehydroquinate + Orthophosphate (R03083, EC 4.2.3.4). Catalysed by 3-dehydroquinate synthase: PC2016_0346.
3) 3-Dehydroquinate <=> 3-Dehydroshikimate. 3-Dehydroquinate <=> 3-Dehydroshikimate + H2O (R03084, EC 4.2.1.10). Catalysed by 3-dehydroquinate dehydratase II: PC2016_2909.
4) 3-Dehydroshikimate <=> Shikimate. Shikimate + NADP+ <=> 3-Dehydroshikimate + NADPH + H+ (R02413, EC 1.1.1.25). Catalysed by shikimate dehydrogenase: PC2016_0031.
5) Shikimate => Shikimate 3-phosphate. ATP + Shikimate <=> ADP + Shikimate 3-phosphate (R02412, EC 2.7.1.71). Catalysed by shikimate kinase: PC2016_0345.
6) Shikimate 3-phosphate <=> 5-O-(1-Carboxyvinyl)-3-phosphoshikimate. Phosphoenolpyruvate + Shikimate 3-phosphate <=> Orthophosphate + 5-O-(1-Carboxyvinyl)-3-phosphoshikimate (R03460, EC 2.5.1.19). Catalysed by 3-phosphoshikimate 1-carboxyvinyltransferase: PC2016_1488.
7) 5-O-(1-Carboxyvinyl)-3-phosphoshikimate => Chorismate. 5-O-(1-Carboxyvinyl)-3-phosphoshikimate <=> Chorismate + Orthophosphate (R01714, EC 4.2.3.5). Catalysed by chorismate synthase: PC2016_0990.

Tryptophan biosynthesis, chorismate => tryptophan (module M00023, complete in this genome):
1) Chorismate => Anthranilate. Chorismate + Ammonia <=> Anthranilate + Pyruvate + H2O (R00985, EC 4.1.3.27). Catalysed by anthranilate synthase component I: PC2016_1344; anthranilate synthase component II: PC2016_1343, PC2016_2947; anthranilate synthase/phosphoribosyltransferase: PC2016_1342. Alternatively: Chorismate + L-Glutamine <=> Anthranilate + Pyruvate + L-Glutamate (R00986, EC 4.1.3.27). Catalysed by anthranilate synthase component I: PC2016_1344; anthranilate synthase component II: PC2016_1343, PC2016_2947; anthranilate synthase/phosphoribosyltransferase: PC2016_1342.
2) Anthranilate <=> N-(5-Phospho-D-ribosyl)anthranilate. N-(5-Phospho-D-ribosyl)anthranilate + Diphosphate <=> Anthranilate + 5-Phospho-alpha-D-ribose 1-diphosphate (R01073, EC 2.4.2.18). Catalysed by anthranilate synthase/phosphoribosyltransferase: PC2016_1342.
3) N-(5-Phospho-D-ribosyl)anthranilate <=> 1-(2-Carboxyphenylamino)-1-deoxy-D-ribulose 5-phosphate (R03509, EC 5.3.1.24). Catalysed by indole-3-glycerol phosphate synthase / phosphoribosylanthranilate isomerase: PC2016_1341.
4) 1-(2-Carboxyphenylamino)-1-deoxy-D-ribulose 5-phosphate <=> Indoleglycerol phosphate. 1-(2-Carboxyphenylamino)-1-deoxy-D-ribulose 5-phosphate <=> Indoleglycerol phosphate + CO2 + H2O (R03508, EC 4.1.1.48). Catalysed by indole-3-glycerol phosphate synthase / phosphoribosylanthranilate isomerase: PC2016_1341.
5) Indoleglycerol phosphate <=> L-Tryptophan. L-Serine + Indoleglycerol phosphate <=> L-Tryptophan + D-Glyceraldehyde 3-phosphate + H2O (R02722, EC 4.2.1.20). Catalysed by tryptophan synthase alpha chain: PC2016_1339; tryptophan synthase beta chain: PC2016_1340.

Phenylalanine biosynthesis, chorismate => phenylpyruvate => phenylalanine (module M00024, partly present):
1) Chorismate <=> Prephenate (R01715, EC 5.4.99.5). Catalysed by chorismate mutase / prephenate dehydratase: PC2016_2283; chorismate mutase / prephenate dehydrogenase: PC2016_2284.
2) Prephenate => Phenylpyruvate. Prephenate <=> Phenylpyruvate + H2O + CO2 (R01373, EC 4.2.1.51). Catalysed by chorismate mutase / prephenate dehydratase: PC2016_2283.
3) Phenylpyruvate <=> L-Phenylalanine. L-Phenylalanine + 2-Oxoglutarate <=> Phenylpyruvate + L-Glutamate (R00694, EC 2.6.1.1, 2.6.1.9). Catalysed by aspartate aminotransferase: PC2016_2277; histidinol-phosphate aminotransferase: PC2016_3251.

Tyrosine biosynthesis, chorismate => HPP => tyrosine (module M00025, partly present):
1) Chorismate <=> Prephenate. Reaction R01715 (PC2016_2283, PC2016_2284), as in step 1 of module M00024.
2) Prephenate <=> 3-(4-Hydroxyphenyl)pyruvate. Prephenate + NAD+ <=> 3-(4-Hydroxyphenyl)pyruvate + CO2 + NADH + H+ (R01728, EC 1.3.1.12). Catalysed by chorismate mutase / prephenate dehydrogenase: PC2016_2284.
3) 3-(4-Hydroxyphenyl)pyruvate <=> L-Tyrosine. L-Tyrosine + 2-Oxoglutarate <=> 3-(4-Hydroxyphenyl)pyruvate + L-Glutamate (R00734, EC 2.6.1.1, 2.6.1.9). Catalysed by aspartate aminotransferase: PC2016_2277; histidinol-phosphate aminotransferase: PC2016_3251.

Further reactions:
  L-Arogenate => L-Phenylalanine. L-Arogenate <=> L-Phenylalanine + H2O + CO2 (R00691, EC 4.2.1.51). Catalysed by chorismate mutase / prephenate dehydratase: PC2016_2283.
  Indoleglycerol phosphate <=> Indole. Indoleglycerol phosphate <=> Indole + D-Glyceraldehyde 3-phosphate (R02340, EC 4.2.1.20). Catalysed by tryptophan synthase alpha chain: PC2016_1339; tryptophan synthase beta chain: PC2016_1340.
  Indole => L-Tryptophan. L-Serine + Indole <=> L-Tryptophan + H2O (R00674, EC 4.2.1.20). Catalysed by tryptophan synthase alpha chain: PC2016_1339; tryptophan synthase beta chain: PC2016_1340.
  L-Phenylalanine => L-Tyrosine. Tetrahydrobiopterin + L-Phenylalanine + Oxygen <=> Dihydrobiopterin + L-Tyrosine + H2O (R01795, EC 1.14.16.1). Catalysed by phenylalanine-4-hydroxylase: PC2016_2168.

Modules complete in this genome:
  Shikimate pathway, phosphoenolpyruvate + erythrose-4P => chorismate (M00022)
  Tryptophan biosynthesis, chorismate => tryptophan (M00023)
